MapMan bin: Protein homeostasis > ubiquitin-proteasome system > ubiquitin-fold protein conjugation > ubiquitin conjugation (ubiquitylation) > ubiquitin-ligase E3 activities > RING-domain E3 ligase activities > RING-H2-class ligase activities > ATL-subclass ligase
Species: Oryza sativa Kitaake
Database: MapMan bin assignment (PLAZA 5.0)
Identifier: 19.2.2.1.4.3.3.1
Parent bin: Protein homeostasis > ubiquitin-proteasome system > ubiquitin-fold protein conjugation > ubiquitin conjugation (ubiquitylation) > ubiquitin-ligase E3 activities > RING-domain E3 ligase activities > RING-H2-class ligase activities

Genes assigned to this bin (80):
- OsKitaake01g079400
- OsKitaake01g079500
- OsKitaake01g079600
- OsKitaake01g079700
- OsKitaake01g079900
- OsKitaake01g146000
- OsKitaake01g329600
- OsKitaake01g387900
- OsKitaake02g107250
- OsKitaake02g107300
- OsKitaake02g107400
- OsKitaake02g107700
- OsKitaake02g108000
- OsKitaake02g108050
- OsKitaake02g192800
- OsKitaake02g208100
- OsKitaake02g209800
- OsKitaake02g210160
- OsKitaake02g210340
- OsKitaake02g210700
- OsKitaake02g210800
- OsKitaake02g216300
- OsKitaake02g216400
- OsKitaake02g216500
- OsKitaake02g285400
- OsKitaake02g290400
- OsKitaake02g293900
- OsKitaake02g330000
- OsKitaake02g330500
- OsKitaake02g340600
- OsKitaake02g362900
- OsKitaake02g386300
- OsKitaake02g397100
- OsKitaake03g040300
- OsKitaake03g040400
- OsKitaake03g068700
- OsKitaake03g172200
- OsKitaake03g203500
- OsKitaake03g207400
- OsKitaake04g125100
- OsKitaake04g143000
- OsKitaake04g148700
- OsKitaake04g148800
- OsKitaake04g239100
- OsKitaake04g243300
- OsKitaake05g048800
- OsKitaake05g071300
- OsKitaake05g084600
- OsKitaake05g131700
- OsKitaake05g131900
- OsKitaake05g288300
- OsKitaake06g048300
- OsKitaake06g061400
- OsKitaake06g065100
- OsKitaake06g081400
- OsKitaake06g090200
- OsKitaake06g091000
- OsKitaake06g176100
- OsKitaake06g176400
- OsKitaake06g177300
- OsKitaake06g177500
- OsKitaake06g178800
- OsKitaake06g266303
- OsKitaake06g284200
- OsKitaake07g039100
- OsKitaake07g140300
- OsKitaake08g170100
- OsKitaake08g190900
- OsKitaake08g241600
- OsKitaake08g252600
- OsKitaake09g080300
- OsKitaake09g132200
- OsKitaake09g132500
- OsKitaake09g183100
- OsKitaake10g178800
- OsKitaake10g202900
- OsKitaake11g033400
- OsKitaake11g194700
- OsKitaake12g037600
- OsKitaake12g112500
